Lysine biosynthesis - Phyllobacterium zundukense
KEGG pathway pht00300
Organism: Phyllobacterium zundukense (Prokaryotes > Bacteria > Alphaproteobacteria > Phyllobacterium)
Derived from the reference map by orthology, which does not show that the pathway is active here.
Class: Metabolism > Amino acid metabolism

Lysine biosynthesis, succinyl-DAP pathway, aspartate => lysine (module M00016, complete in this genome)
(1) L-Aspartate => 4-Phospho-L-aspartate. ATP + L-Aspartate <=> ADP + 4-Phospho-L-aspartate (R00480, EC 2.7.2.4). Catalysed by aspartate kinase: BLM14_02495.
(2) 4-Phospho-L-aspartate => L-Aspartate 4-semialdehyde. L-Aspartate 4-semialdehyde + Orthophosphate + NADP+ <=> 4-Phospho-L-aspartate + NADPH + H+ (R02291, EC 1.2.1.11). Catalysed by aspartate-semialdehyde dehydrogenase: BLM14_19005.
(3) L-Aspartate 4-semialdehyde => (2S,4S)-4-Hydroxy-2,3,4,5-tetrahydrodipicolinate. L-Aspartate 4-semialdehyde + Pyruvate <=> (2S,4S)-4-Hydroxy-2,3,4,5-tetrahydrodipicolinate + H2O (R10147, EC 4.3.3.7). Catalysed by 4-hydroxy-tetrahydrodipicolinate synthase: BLM14_11670, BLM14_19590, BLM14_23610, BLM14_24265, BLM14_25435, BLM14_26765.
(4) (2S,4S)-4-Hydroxy-2,3,4,5-tetrahydrodipicolinate => 2,3,4,5-Tetrahydrodipicolinate. 2,3,4,5-Tetrahydrodipicolinate + NAD+ + H2O <=> (2S,4S)-4-Hydroxy-2,3,4,5-tetrahydrodipicolinate + NADH + H+ (R04198, EC 1.17.1.8). Catalysed by 4-hydroxy-tetrahydrodipicolinate reductase: BLM14_18205. Alternatively: 2,3,4,5-Tetrahydrodipicolinate + NADP+ + H2O <=> (2S,4S)-4-Hydroxy-2,3,4,5-tetrahydrodipicolinate + NADPH + H+ (R04199, EC 1.17.1.8). Catalysed by 4-hydroxy-tetrahydrodipicolinate reductase: BLM14_18205.
(5) 2,3,4,5-Tetrahydrodipicolinate => N-Succinyl-2-L-amino-6-oxoheptanedioate. Succinyl-CoA + 2,3,4,5-Tetrahydrodipicolinate + H2O <=> CoA + N-Succinyl-2-L-amino-6-oxoheptanedioate (R04365, EC 2.3.1.117). Catalysed by 2,3,4,5-tetrahydropyridine-2,6-dicarboxylate N-succinyltransferase: BLM14_15885.
(6) N-Succinyl-2-L-amino-6-oxoheptanedioate <=> N-Succinyl-LL-2,6-diaminoheptanedioate. N-Succinyl-LL-2,6-diaminoheptanedioate + 2-Oxoglutarate <=> N-Succinyl-2-L-amino-6-oxoheptanedioate + L-Glutamate (R04475, EC 2.6.1.17). Catalysed by acetylornithine/N-succinyldiaminopimelate aminotransferase: BLM14_15020.
(7) N-Succinyl-LL-2,6-diaminoheptanedioate => LL-2,6-Diaminoheptanedioate. N-Succinyl-LL-2,6-diaminoheptanedioate + H2O <=> Succinate + LL-2,6-Diaminoheptanedioate (R02734, EC 3.5.1.18). Catalysed by succinyl-diaminopimelate desuccinylase: BLM14_05630, BLM14_15875.
(8) LL-2,6-Diaminoheptanedioate <=> meso-2,6-Diaminoheptanedioate (R02735, EC 5.1.1.7). Catalysed by diaminopimelate epimerase: BLM14_19170.
(9) meso-2,6-Diaminoheptanedioate => L-Lysine. meso-2,6-Diaminoheptanedioate <=> L-Lysine + CO2 (R00451, EC 4.1.1.20). Catalysed by diaminopimelate decarboxylase: BLM14_02215.

Further reactions
meso-2,6-Diaminoheptanedioate => UDP-N-acetylmuramoyl-L-alanyl-gamma-D-glutamyl-meso-2,6-diaminopimelate. ATP + UDP-N-acetylmuramoyl-L-alanyl-D-glutamate + meso-2,6-Diaminoheptanedioate <=> ADP + Orthophosphate + UDP-N-acetylmuramoyl-L-alanyl-gamma-D-glutamyl-meso-2,6-diaminopimelate (R02788, EC 6.3.2.13). Catalysed by UDP-N-acetylmuramoyl-L-alanyl-D-glutamate--2,6-diaminopimelate ligase: BLM14_04815.
UDP-N-acetylmuramoyl-L-alanyl-gamma-D-glutamyl-meso-2,6-diaminopimelate => UDP-N-acetylmuramoyl-L-alanyl-D-glutamyl-6-carboxy-L-lysyl-D-alanyl-D-alanine. ATP + UDP-N-acetylmuramoyl-L-alanyl-gamma-D-glutamyl-meso-2,6-diaminopimelate + D-Alanyl-D-alanine <=> ADP + Orthophosphate + UDP-N-acetylmuramoyl-L-alanyl-D-glutamyl-6-carboxy-L-lysyl-D-alanyl-D-alanine (R04617, EC 6.3.2.10). Catalysed by UDP-N-acetylmuramoyl-tripeptide--D-alanyl-D-alanine ligase: BLM14_04820.
L-Homoserine <=> L-Aspartate 4-semialdehyde. L-Homoserine + NAD+ <=> L-Aspartate 4-semialdehyde + NADH + H+ (R01773, EC 1.1.1.3). Catalysed by homoserine dehydrogenase: BLM14_10010.
L-Homoserine <=> L-Aspartate 4-semialdehyde. L-Homoserine + NADP+ <=> L-Aspartate 4-semialdehyde + NADPH + H+ (R01775, EC 1.1.1.3). Catalysed by homoserine dehydrogenase: BLM14_10010.

Modules complete in this genome
Lysine biosynthesis, succinyl-DAP pathway, aspartate => lysine (M00016)
